Fatty acid biosynthesis in Intoshia linei

Class: Lipid metabolism. Proteins placed by automatic annotation (unreviewed entries).

Member: 3-hydroxyacyl-[acyl-carrier-protein] dehydratase (EC 4.2.1.59); 3-oxoacyl-[acyl-carrier-protein] reductase (EC 1.1.1.100); beta-ketoacyl-[acyl-carrier-protein] synthase I (EC 2.3.1.41); enoyl-[acyl-carrier-protein] reductase (NADPH, Re-specific) (EC 1.3.1.39); enoyl-[acyl-carrier-protein] reductase (EC 1.3.1.104); oleoyl-[acyl-carrier-protein] hydrolase (EC 3.1.2.14); [acyl-carrier-protein] S-acetyltransferase (EC 2.3.1.38). Genes: A3Q56_03845 (A0A177B2C3)
  a (3R)-hydroxyacyl-[ACP] = a (2E)-enoyl-[ACP] + H2O [RHEA:13097]
  (3R)-hydroxydecanoyl-[ACP] = (2E)-decenoyl-[ACP] + H2O [RHEA:41860]
  a (3R)-hydroxyacyl-[ACP] + NADP(+) = a 3-oxoacyl-[ACP] + NADPH + H(+) [RHEA:17397]
  a fatty acyl-[ACP] + malonyl-[ACP] + H(+) = a 3-oxoacyl-[ACP] + holo-[ACP] + CO2 [RHEA:22836]
  hexanoyl-[ACP] + malonyl-[ACP] + H(+) = 3-oxooctanoyl-[ACP] + holo-[ACP] + CO2 [RHEA:41836]
  decanoyl-[ACP] + malonyl-[ACP] + H(+) = 3-oxododecanoyl-[ACP] + holo-[ACP] + CO2 [RHEA:41868]
  dodecanoyl-[ACP] + malonyl-[ACP] + H(+) = 3-oxotetradecanoyl-[ACP] + holo-[ACP] + CO2 [RHEA:41884]
  tetradecanoyl-[ACP] + malonyl-[ACP] + H(+) = 3-oxohexadecanoyl-[ACP] + holo-[ACP] + CO2 [RHEA:41900]
  octanoyl-[ACP] + malonyl-[ACP] + H(+) = 3-oxodecanoyl-[ACP] + holo-[ACP] + CO2 [RHEA:41852]
  butanoyl-[ACP] + malonyl-[ACP] + H(+) = 3-oxohexanoyl-[ACP] + holo-[ACP] + CO2 [RHEA:41820]
  a 2,3-saturated acyl-[ACP] + NADP(+) = a (2E)-enoyl-[ACP] + NADPH + H(+) [RHEA:22564]
  (3R)-hydroxyhexadecanoyl-[ACP] = (2E)-hexadecenoyl-[ACP] + H2O [RHEA:41908]
  3-oxohexanoyl-[ACP] + NADPH + H(+) = (3R)-hydroxyhexanoyl-[ACP] + NADP(+) [RHEA:41824]
  hexadecanoyl-[ACP] + malonyl-[ACP] + H(+) = 3-oxooctadecanoyl-[ACP] + holo-[ACP] + CO2 [RHEA:41916]
  (3R)-hydroxyoctanoyl-[ACP] = (2E)-octenoyl-[ACP] + H2O [RHEA:41844]
  (3R)-hydroxybutanoyl-[ACP] = (2E)-butenoyl-[ACP] + H2O [RHEA:41808]
  3-oxohexadecanoyl-[ACP] + NADPH + H(+) = (3R)-hydroxyhexadecanoyl-[ACP] + NADP(+) [RHEA:41904]
  (3R)-hydroxydodecanoyl-[ACP] = (2E)-dodecenoyl-[ACP] + H2O [RHEA:41876]
  (3R)-hydroxyhexanoyl-[ACP] = (2E)-hexenoyl-[ACP] + H2O [RHEA:41828]
  3-oxodecanoyl-[ACP] + NADPH + H(+) = (3R)-hydroxydecanoyl-[ACP] + NADP(+) [RHEA:41856]
  3-oxooctanoyl-[ACP] + NADPH + H(+) = (3R)-hydroxyoctanoyl-[ACP] + NADP(+) [RHEA:41840]
  (3R)-hydroxytetradecanoyl-[ACP] = (2E)-tetradecenoyl-[ACP] + H2O [RHEA:41892]
  3-oxobutanoyl-[ACP] + NADPH + H(+) = (3R)-hydroxybutanoyl-[ACP] + NADP(+) [RHEA:41804]
  (2E)-butenoyl-[ACP] + NADPH + H(+) = butanoyl-[ACP] + NADP(+) [RHEA:41812]
  tetradecanoyl-[ACP] + H2O = tetradecanoate + holo-[ACP] + H(+) [RHEA:30123]
  holo-[ACP] + acetyl-CoA = acetyl-[ACP] + CoA [RHEA:41788]
  hexadecanoyl-[ACP] + H2O = hexadecanoate + holo-[ACP] + H(+) [RHEA:41932]
  3-oxooctadecanoyl-[ACP] + NADPH + H(+) = (3R)-hydroxyoctadecanoyl-[ACP] + NADP(+) [RHEA:41920]
  (2E)-hexenoyl-[ACP] + NADPH + H(+) = hexanoyl-[ACP] + NADP(+) [RHEA:41832]
  (2E)-hexadecenoyl-[ACP] + NADPH + H(+) = hexadecanoyl-[ACP] + NADP(+) [RHEA:41912]
  (2E)-octadecenoyl-[ACP] + NADPH + H(+) = octadecanoyl-[ACP] + NADP(+) [RHEA:41928]
  (2E)-decenoyl-[ACP] + NADPH + H(+) = decanoyl-[ACP] + NADP(+) [RHEA:41864]
  (2E)-dodecenoyl-[ACP] + NADPH + H(+) = dodecanoyl-[ACP] + NADP(+) [RHEA:41880]
  (2E)-tetradecenoyl-[ACP] + NADPH + H(+) = tetradecanoyl-[ACP] + NADP(+) [RHEA:41896]
  acetyl-[ACP] + malonyl-[ACP] + H(+) = 3-oxobutanoyl-[ACP] + holo-[ACP] + CO2 [RHEA:41800]
  3-oxotetradecanoyl-[ACP] + NADPH + H(+) = (3R)-hydroxytetradecanoyl-[ACP] + NADP(+) [RHEA:41888]
  3-oxododecanoyl-[ACP] + NADPH + H(+) = (3R)-hydroxydodecanoyl-[ACP] + NADP(+) [RHEA:41872]
  (2E)-octenoyl-[ACP] + NADPH + H(+) = octanoyl-[ACP] + NADP(+) [RHEA:41848]
  (3R)-hydroxyoctadecanoyl-[ACP] = (2E)-octadecenoyl-[ACP] + H2O [RHEA:41924]
Member: very-long-chain (3R)-3-hydroxyacyl-CoA dehydratase (EC 4.2.1.134). Genes: A3Q56_07099 (A0A177AUL1), A3Q56_04119 (A0A177B1J7)
  a very-long-chain (3R)-3-hydroxyacyl-CoA = a very-long-chain (2E)-enoyl-CoA + H2O [RHEA:45812]
